One subsystem of AGORA2 Schwartzia succinivorans DSM 10502, a genome-scale metabolic model of Schwartzia succinivorans DSM 10502, version 2.01: 7 reactions and 6 genes.

- 5-amino-1-(5-phospho-D-ribosyl)imidazole + H2O => 4-Amino-5-hydroxymethyl-2-methylpyrimidine + glycolaldehyde + 0.5 O2 + phosphate in the cytosol. 4-amino-5-hydroxymethyl-2-methylpyrimidine synthetase, encoded by BUA83_RS02735.
- 4-Amino-5-hydroxymethyl-2-methylpyrimidine + ATP => 4-Amino-2-methyl-5-phosphomethylpyrimidine + ADP + H+ in the cytosol. hydroxymethylpyrimidine kinase (ATP) (EC 2.7.1.49), encoded by BUA83_RS08570.
- 4-Amino-2-methyl-5-phosphomethylpyrimidine + ATP => 2-Methyl-4-amino-5-hydroxymethylpyrimidine diphosphate + ADP in the cytosol. phosphomethylpyrimidine kinase (EC 2.7.4.7), encoded by BUA83_RS08570.
- 2-Methyl-4-amino-5-hydroxymethylpyrimidine diphosphate + 4-Methyl-5-(2-phosphoethyl)-thiazole + H+ => Diphosphate + Thiamin monophosphate in the cytosol. thiamine-phosphate diphosphorylase (EC 2.5.1.3), encoded by BUA83_RS03635.
- 4-Methyl-5-(2-hydroxyethyl)-thiazole + ATP => 4-Methyl-5-(2-phosphoethyl)-thiazole + ADP + H+ in the cytosol. hydroxyethylthiazole kinase (EC 2.7.1.50), encoded by BUA83_RS03625.
- ATP + L-cysteine + 1-deoxy-D-xylulose 5-phosphate + L-tyrosine => 4-Hydroxy-benzyl alcohol + 4-Methyl-5-(2-phosphoethyl)-thiazole + L-alanine + AMP + CO2 + H2O + H+ + Diphosphate in the cytosol. thiazole phosphate synthesis, encoded by unknown genes and BUA83_RS03760 and unknown gene.
- ATP + Thiamin => AMP + H+ + Thiamine diphosphate in the cytosol. Thiamin Pyrophosphokinase (Ec 2.7.6.2), encoded by BUA83_RS03735.

Genes: BUA83_RS02735, BUA83_RS03625, BUA83_RS08570, BUA83_RS03760, BUA83_RS03735, BUA83_RS03635

Subsystem: Thiamine metabolism